EMBL GEMs Agrobacterium vitis S4: Tyrosine, Tryptophan, and Phenylalanine Metabolism
Organism: Agrobacterium vitis S4
19 reactions and 26 genes.
The model file names no subsystems; reactions are grouped by the subsystem or pathway that their identifiers have in BiGG, VMH, KEGG or MetaCyc, so a group may be only a fragment of its pathway.

1. 3-deoxy-D-arabino-heptulosonate 7-phosphate synthetase (DDPA), EC 2.5.1.54
   D-Erythrose 4-phosphate + H2O + Phosphoenolpyruvate => 2-Dehydro-3-deoxy-D-arabino-heptonate 7-phosphate + Phosphate  (cytosol)
   Genes: WP_041696542.1

2. 3-dehydroquinate synthase (DHQS), EC 4.2.3.4
   2-Dehydro-3-deoxy-D-arabino-heptonate 7-phosphate => 3-Dehydroquinate + Phosphate  (cytosol)
   Genes: WP_015917340.1

3. 3-dehydroquinate dehydratase, irreversible (DHQTi), EC 4.2.1.10
   3-Dehydroquinate => 3-Dehydroshikimate + H2O  (cytosol)
   Genes: WP_012653816.1 or WP_015915708.1

4. Shikimate dehydrogenase (SHK3Dr), EC 1.1.1.282
   3-Dehydroshikimate + H+ + NADPH <=> NADP+ + Shikimate  (cytosol)
   Genes: WP_012653817.1 or WP_012654501.1

5. Shikimate kinase (SHKK), EC 2.7.1.71
   ATP + Shikimate => ADP + H+ + Shikimate 5-phosphate  (cytosol)
   Genes: WP_015917341.1

6. 3-phosphoshikimate 1-carboxyvinyltransferase (PSCVT), EC 2.5.1.19
   Phosphoenolpyruvate + Shikimate 5-phosphate <=> 5-O-(1-Carboxyvinyl)-3-phosphoshikimate + Phosphate  (cytosol)
   Genes: WP_015915093.1

7. Chorismate synthase (CHORS), EC 4.2.3.5
   5-O-(1-Carboxyvinyl)-3-phosphoshikimate => Chorismate + Phosphate  (cytosol)
   Genes: WP_015915143.1

8. Anthranilate synthase (ANS), EC 4.1.3.27
   Chorismate + L-Glutamine => Anthranilate + L-Glutamate + H+ + Pyruvate  (cytosol)
   Genes: WP_015918271.1

9. Anthranilate phosphoribosyltransferase (ANPRT), EC 2.4.2.18
   Anthranilate + 5-Phospho-alpha-D-ribose 1-diphosphate => Diphosphate + N-(5-Phospho-D-ribosyl)anthranilate  (cytosol)
   Genes: WP_015916262.1

10. Phosphoribosylanthranilate isomerase (irreversible) (PRAIi), EC 5.3.1.24
   N-(5-Phospho-D-ribosyl)anthranilate => 1-(2-Carboxyphenylamino)-1-deoxy-D-ribulose 5-phosphate  (cytosol)
   Genes: WP_012654515.1

11. Indole-3-glycerol-phosphate synthase (IGPS), EC 4.1.1.48
   1-(2-Carboxyphenylamino)-1-deoxy-D-ribulose 5-phosphate + H+ => C'-(3-Indolyl)-glycerol 3-phosphate + CO2 + H2O  (cytosol)
   Genes: WP_015916263.1

12. Tryptophan synthase (indoleglycerol phosphate) (TRPS1), EC 4.2.1.20
   C'-(3-Indolyl)-glycerol 3-phosphate + L-Serine => Glyceraldehyde 3-phosphate + H2O + L-Tryptophan  (cytosol)
   Genes: WP_012654516.1 and WP_012654517.1

13. Tryptophan synthase (indoleglycerol phosphate) (TRPS3), EC 4.2.1.20
   C'-(3-Indolyl)-glycerol 3-phosphate => Glyceraldehyde 3-phosphate + Indole  (cytosol)
   Genes: WP_012654517.1

14. Tryptophan synthase (indole) (TRPS2), EC 4.2.1.20
   Indole + L-Serine => H2O + L-Tryptophan  (cytosol)
   Genes: WP_012654516.1

15. Phenylalanine transaminase (PHETA1), EC 2.6.1.9
   2-Oxoglutarate + L-Phenylalanine <=> L-Glutamate + Phenylpyruvate  (cytosol)
   Genes: WP_012655087.1 or WP_015914873.1 or WP_015915316.1 or WP_015916188.1 or WP_015916679.1 or WP_015918581.1 or WP_015918619.1 or WP_041696381.1

16. Tyrosine transaminase (TYRTA), EC 2.6.1.1, 2.6.1.5, 2.6.1.57
   2-Oxoglutarate + L-Tyrosine <=> 3-(4-Hydroxyphenyl)pyruvate + L-Glutamate  (cytosol)
   Genes: WP_012655087.1 or WP_015914873.1 or WP_015916188.1 or WP_015916679.1 or WP_015918581.1 or WP_041696381.1

17. Chorismate mutase (CHORM), EC 5.4.99.5
   Chorismate => Prephenate  (cytosol)
   Genes: WP_041698265.1

18. Prephenate dehydrogenase (PPND), EC 1.3.1.12
   NAD+ + Prephenate => 3-(4-Hydroxyphenyl)pyruvate + CO2 + NADH  (cytosol)
   Genes: WP_015917325.1 or WP_041698265.1

19. Prephenate dehydratase (PPNDH), EC 4.2.1.91
   H+ + Prephenate => CO2 + H2O + Phenylpyruvate  (cytosol)
   Genes: WP_041696053.1